Thiamine diphosphate biosynthesis in Falsochrobactrum ovis

Class: Cofactor biosynthesis. Proteins placed by automatic annotation (unreviewed entries).

Sub-pathway: thiamine phosphate from 4-amino-2-methyl-5-diphosphomethylpyrimidine and 4-methyl-5-(2-phosphoethyl)-thiazole
Step 1 of 1: thiamine phosphate synthase (EC 2.5.1.3). Genes: C7374_101427 (A0A364JZF9)
  2-[(2R,5Z)-2-carboxy-4-methylthiazol-5(2H)-ylidene]ethyl phosphate + 4-amino-2-methyl-5-(diphosphooxymethyl)pyrimidine + 2 H(+) = thiamine phosphate + CO2 + diphosphate [RHEA:47844]
  2-(2-carboxy-4-methylthiazol-5-yl)ethyl phosphate + 4-amino-2-methyl-5-(diphosphooxymethyl)pyrimidine + 2 H(+) = thiamine phosphate + CO2 + diphosphate [RHEA:47848]
  4-methyl-5-(2-phosphooxyethyl)-thiazole + 4-amino-2-methyl-5-(diphosphooxymethyl)pyrimidine + H(+) = thiamine phosphate + diphosphate [RHEA:22328]

Not placed at a step:
Member: D-amino-acid oxidase (EC 1.4.3.3). Genes: C7374_101430 (A0A364JZV6)
  a D-alpha-amino acid + O2 + H2O = a 2-oxocarboxylate + H2O2 + NH4(+) [RHEA:21816]
Member: thiazole synthase (EC 2.8.1.10). Genes: thiG (C7374_101428, A0A364JZY7)
  [ThiS sulfur-carrier protein]-C-terminal-Gly-aminoethanethioate + 2-iminoacetate + 1-deoxy-D-xylulose 5-phosphate = [ThiS sulfur-carrier protein]-C-terminal Gly-Gly + 2-[(2R,5Z)-2-carboxy-4-methylthiazol-5(2H)-ylidene]ethyl phosphate + 2 H2O + H(+) [RHEA:26297]
Member: aminopyrimidine aminohydrolase (EC 3.5.99.2). Genes: C7374_101425 (A0A364JZF4)
  4-amino-5-aminomethyl-2-methylpyrimidine + H2O = 4-amino-5-hydroxymethyl-2-methylpyrimidine + NH4(+) [RHEA:31799]
  thiamine + H2O = 5-(2-hydroxyethyl)-4-methylthiazole + 4-amino-5-hydroxymethyl-2-methylpyrimidine + H(+) [RHEA:17509]
Other members. Genes: C7374_101431 (A0A364JZE3)
